One subsystem of Gut microbiome atlas model msp_0920, a genome-scale metabolic model of unclassified Prevotellaceae (metagenomic species pangenome msp_0920): 3 reactions.
The model file names no subsystems; reactions are grouped by the subsystem or pathway that their identifiers have in BiGG, VMH, KEGG or MetaCyc, so a group may be only a fragment of its pathway.

1. L-Aspartate 1-carboxy-lyase, EC 4.1.1.11, 4.1.1.15
   L-Aspartate + H+ -> CO2 + beta-Alanine  (cytosol)

2. (R)-Pantoate:beta-alanine ligase (AMP-forming), EC 6.3.2.1
   ATP + beta-Alanine + Pantoate -> PPi + AMP + PAN  (cytosol)

3. 3-Hydroxypropionyl-CoA hydro-lyase, EC 4.2.1.17
   3-Hydroxypropanoyl-CoA <-> H2O + Acrylyl-CoA  (cytosol)

Subsystem: beta-Alanine metabolism